# Itga11
Organism: Mus musculus (translated from human by orthology)
Evidence: text mining, prediction, high-throughput screens or automatic expansion of pathway diagrams; not curated as such by hand
Identifier: A0A0B4J1F0

Text-mined or predicted regulation:
- Sp1 induces transcription of Itga11 [GEREDB, TFactS, DoRothEA confidence D; PMID 16300938, 19913614]
- Sp3 (Transcription factor Sp3) induces transcription of Itga11 [GEREDB; PMID 16300938]
- Transcription factors without a cited paper, each regulates transcription of Itga11: Cebpa, Ctcf, E2f4, Egr1, Fos, Foxa1, Gata2, Gata3, Hnf4a, Stat1 [PAZAR, DoRothEA confidence D]; Ep300, Nanog [ENCODE-distal]; Ets1, Fli1, Fosl1, Fosl2, Meis1, Myod1, Prdm1, Runx2, Zfp273, Zfp457, Zfp58, Zfp595, Zfp708, Zfp738, Zfp85, Znf728 [ReMap, DoRothEA confidence D]; Prdm14 [PAZAR, ReMap, DoRothEA confidence B]